A KEGG organism pathway
Organism: Streptococcus lutetiensis (Prokaryotes > Bacteria > Bacilli > Streptococcus)
Projected from a reference pathway through KEGG orthologs, so not all of it need apply to this organism.

[Interactions and regulation (reference wiring, genes placed by orthology)]
  KE3_0834 [iscS]/KE3_1230 [iscS] activates KE3_1229 [thiI].

[Genes]
  KE3_0834: cysteine desufurase [K04487; EC 2.8.1.7]
  KE3_1230: aminotransferase (class V), putative [K04487; EC 2.8.1.7]
  KE3_2001: tRNA (5-methylaminomethyl-2-thiouridylate)-methyltransferase [K00566; EC 2.8.1.13]
  KE3_1229: thiamine biosynthesis protein ThiI [K03151; EC 2.8.1.4]

The pathway described above: Sulfur relay system - Streptococcus lutetiensis
KEGG pathway slu04122
Class: Genetic Information Processing > Folding, sorting and degradation
